Phenylalanine metabolism in Klebsiella michiganensis 10 5250
Subsystem of AGORA2 Klebsiella michiganensis 10 5250, a genome-scale metabolic model of Klebsiella michiganensis 10 5250, version 2.01. It holds 21 reactions and 30 genes.
Reactions are grouped by the subsystem they have in other AGORA2 strains.

1. 3-hydroxycinnamate hydroxylase (3HCINNMH), EC 1.14.13.-
   3-hydroxycinnamic acid + proton + Nicotinamide adenine dinucleotide - reduced + O2 => 2,3-dihydroxicinnamic acid + Water + Nicotinamide adenine dinucleotide  (cytoplasm)
   Genes: Klebsiella_michiganensis_10_5250__.RAST.CDS.67

2. 3-(3-hydroxy-phenyl)propionate hydroxylase (3HPPPNH), EC 1.14.13.-
   3-(3-hydroxy-phenyl)propionate + proton + Nicotinamide adenine dinucleotide - reduced + O2 => 3-(2,3-Dihydroxyphenyl)propanoate + Water + Nicotinamide adenine dinucleotide  (cytoplasm)
   Genes: Klebsiella_michiganensis_10_5250__.RAST.CDS.67

3. 3-deoxy-D-arabino-heptulosonate 7-phosphate synthetase (DDPA), EC 4.1.2.15
   D-Erythrose 4-phosphate + Water + Phosphoenolpyruvate => 2-Dehydro-3-deoxy-D-arabino-heptonate 7-phosphate + hydrogenphosphate  (cytoplasm)
   Genes: Klebsiella_michiganensis_10_5250__.RAST.CDS.396 and (Klebsiella_michiganensis_10_5250__.RAST.CDS.35 or Klebsiella_michiganensis_10_5250__.RAST.CDS.2077 or Klebsiella_michiganensis_10_5250__.RAST.CDS.5115) and unknown gene

4. 3-dehydroquinate synthase (DHQS), EC 4.2.3.4
   2-Dehydro-3-deoxy-D-arabino-heptonate 7-phosphate => 3-Dehydroquinate + hydrogenphosphate  (cytoplasm)
   Genes: Klebsiella_michiganensis_10_5250__.RAST.CDS.2995

5. 3-dehydroquinate dehydratase, irreversible (DHQTi), EC 4.2.1.10
   3-Dehydroquinate => 3-Dehydroshikimate + Water  (cytoplasm)
   Genes: Klebsiella_michiganensis_10_5250__.RAST.CDS.4281

6. shikimate dehydrogenase (SHK3Dr), EC 1.1.1.25
   3-Dehydroshikimate + proton + Nicotinamide adenine dinucleotide phosphate - reduced <=> Nicotinamide adenine dinucleotide phosphate + Shikimate  (cytoplasm)
   Genes: Klebsiella_michiganensis_10_5250__.RAST.CDS.2902 or Klebsiella_michiganensis_10_5250__.RAST.CDS.64 or Klebsiella_michiganensis_10_5250__.RAST.CDS.4694 or Klebsiella_michiganensis_10_5250__.RAST.CDS.4283 or Klebsiella_michiganensis_10_5250__.RAST.CDS.3711

7. shikimate kinase (SHKK), EC 2.7.1.71
   ATP + Shikimate => ADP + proton + Shikimate 5-phosphate  (cytoplasm)
   Genes: Klebsiella_michiganensis_10_5250__.RAST.CDS.2996 or Klebsiella_michiganensis_10_5250__.RAST.CDS.4617

8. 3-phosphoshikimate 1-carboxyvinyltransferase (PSCVT), EC 2.5.1.19
   Phosphoenolpyruvate + Shikimate 5-phosphate <=> 5-O-(1-Carboxyvinyl)-3-phosphoshikimate + hydrogenphosphate  (cytoplasm)
   Genes: Klebsiella_michiganensis_10_5250__.RAST.CDS.5305

9. chorismate synthase (CHORS), EC 4.2.3.5
   5-O-(1-Carboxyvinyl)-3-phosphoshikimate => chorismate + hydrogenphosphate  (cytoplasm)
   Genes: Klebsiella_michiganensis_10_5250__.RAST.CDS.1863

10. 2-hydroxy-6-ketonona-2,4-dienedioic acid hydrolase (HKNDDH), EC 3.7.1.-
   Water + 2-Hydroxy-6-oxonona-2,4-diene-1,9-dioate => proton + 2-Oxopent-4-enoate + Succinate  (cytoplasm)
   Genes: Klebsiella_michiganensis_10_5250__.RAST.CDS.69

11. 2-oxopent-4-enoate hydratase (OP4ENH), EC 4.2.1.80
   Water + 2-Oxopent-4-enoate => 4-Hydroxy-2-oxopentanoate  (cytoplasm)
   Genes: Klebsiella_michiganensis_10_5250__.RAST.CDS.70

12. 4-hydroxy-2-oxopentanoate aldolase (HOPNTAL), EC 4.1.3.39
   4-Hydroxy-2-oxopentanoate => Acetaldehyde + Pyruvate  (cytoplasm)
   Genes: Klebsiella_michiganensis_10_5250__.RAST.CDS.72

13. 2-hydroxy-6-ketononotrienedioate hydrolase (HKNTDH), EC 3.7.1.14
   Water + 2-hydroxy-6-ketononatrienedioate => Fumarate + proton + 2-Oxopent-4-enoate  (cytoplasm)
   Genes: Klebsiella_michiganensis_10_5250__.RAST.CDS.69

14. L-arogenate:2-oxoglutarate aminotransferase (LARGNAT), EC 2.6.1.57
   L-Arogenate + Oxaloacetate <=> L-aspartate + Prephenate  (cytoplasm)
   Genes: Klebsiella_michiganensis_10_5250__.RAST.CDS.3760

15. prephenate dehydratase (PPNDH), EC 4.2.1.51
   proton + Prephenate => Carbon dioxide + Water + keto-phenylpyruvate  (cytoplasm)
   Genes: Klebsiella_michiganensis_10_5250__.RAST.CDS.2074 or Klebsiella_michiganensis_10_5250__.RAST.CDS.2137

16. Phenylalanine Transaminase (PHETA1), EC 2.6.1.1, 2.6.1.42, 2.6.1.5, 2.6.1.57, 2.6.1.58, 2.6.1.9
   2-Oxoglutarate + L-phenylalanine <=> L-glutamate + keto-phenylpyruvate  (cytoplasm)
   Genes: Klebsiella_michiganensis_10_5250__.RAST.CDS.3760 or (unknown gene and Klebsiella_michiganensis_10_5250__.RAST.CDS.1471)

17. Phenylpyruvate:Oxygen Oxidoreductase (Hydroxylating, Decarboxylating) (PPOR), EC 1.13.11.27
   O2 + keto-phenylpyruvate => 2-Hydroxyphenylacetate + Carbon dioxide  (cytoplasm)
   Genes: Klebsiella_michiganensis_10_5250__.RAST.CDS.4279 or Klebsiella_michiganensis_10_5250__.RAST.CDS.62 or Klebsiella_michiganensis_10_5250__.RAST.CDS.63

18. Melilotate 3-monooxygenase (MELTOX), EC 1.14.13.4
   proton + Melilotate + Nicotinamide adenine dinucleotide - reduced + O2 => 3-(2,3-Dihydroxyphenyl)propanoate + Water + Nicotinamide adenine dinucleotide  (cytoplasm)
   Genes: Klebsiella_michiganensis_10_5250__.RAST.CDS.67

19. Quinate:pyrroloquinoline-quinone 5-oxidoreductase (QUIDH), EC 1.1.99.25
   Pyrroloquinoline-quinone + Quinate => 3-Dehydroquinate + Reduced pyrroloquinoline-quinone  (cytoplasm)
   Genes: Klebsiella_michiganensis_10_5250__.RAST.CDS.124 or Klebsiella_michiganensis_10_5250__.RAST.CDS.750

20. Phenylacetaldehyde:NAD+ Oxidoreductase Phenylalanine Metabolism Styrene Degradation (r0545), EC 1.2.1.5
   Water + Nicotinamide adenine dinucleotide + phenylacetaldehyde => 2 proton + Nicotinamide adenine dinucleotide - reduced + phenylacetate  (cytoplasm)
   Genes: Klebsiella_michiganensis_10_5250__.RAST.CDS.838

21. Phenylacetate Coenzyme A Ligase (PACCOAL), EC 6.2.1.30
   ATP + Coenzyme A + phenylacetate => AMP + phenylacetyl-CoA(4-) + Diphosphate  (cytoplasm)
   Genes: Klebsiella_michiganensis_10_5250__.RAST.CDS.778

Genes: Klebsiella_michiganensis_10_5250__.RAST.CDS.67, Klebsiella_michiganensis_10_5250__.RAST.CDS.1863, Klebsiella_michiganensis_10_5250__.RAST.CDS.396, Klebsiella_michiganensis_10_5250__.RAST.CDS.35, Klebsiella_michiganensis_10_5250__.RAST.CDS.2077, Klebsiella_michiganensis_10_5250__.RAST.CDS.5115, Klebsiella_michiganensis_10_5250__.RAST.CDS.2995, Klebsiella_michiganensis_10_5250__.RAST.CDS.4281, Klebsiella_michiganensis_10_5250__.RAST.CDS.69, Klebsiella_michiganensis_10_5250__.RAST.CDS.72, Klebsiella_michiganensis_10_5250__.RAST.CDS.3760, Klebsiella_michiganensis_10_5250__.RAST.CDS.70, Klebsiella_michiganensis_10_5250__.RAST.CDS.778, Klebsiella_michiganensis_10_5250__.RAST.CDS.1471, Klebsiella_michiganensis_10_5250__.RAST.CDS.2074, Klebsiella_michiganensis_10_5250__.RAST.CDS.2137, Klebsiella_michiganensis_10_5250__.RAST.CDS.4279, Klebsiella_michiganensis_10_5250__.RAST.CDS.62, Klebsiella_michiganensis_10_5250__.RAST.CDS.63, Klebsiella_michiganensis_10_5250__.RAST.CDS.5305, Klebsiella_michiganensis_10_5250__.RAST.CDS.124, Klebsiella_michiganensis_10_5250__.RAST.CDS.750, Klebsiella_michiganensis_10_5250__.RAST.CDS.2902, Klebsiella_michiganensis_10_5250__.RAST.CDS.64, Klebsiella_michiganensis_10_5250__.RAST.CDS.4694, Klebsiella_michiganensis_10_5250__.RAST.CDS.4283, Klebsiella_michiganensis_10_5250__.RAST.CDS.3711, Klebsiella_michiganensis_10_5250__.RAST.CDS.2996, Klebsiella_michiganensis_10_5250__.RAST.CDS.4617, Klebsiella_michiganensis_10_5250__.RAST.CDS.838